Predicted complex AAMP-AEN-INPP5K
Organism: Homo sapiens
Complex Portal accession: CPX-21721

Components:
- AAMP (Angio-associated migratory cell protein, UniProt Q13685)
- AEN (Apoptosis-enhancing nuclease, UniProt Q8WTP8)
- INPP5K (Inositol polyphosphate 5-phosphatase K, UniProt Q9BT40)

hu.MAP: huMAP3_08623.1
Evidence: machine learning method evidence used in automatic assertion (ECO:0008004)